Organism: Halomonas icarae. Proteins placed by automatic annotation (unreviewed entries).

Sub-pathway: protoheme from protoporphyrin-IX
Step 1 of 1: protoporphyrin ferrochelatase (EC 4.98.1.1); coproporphyrin ferrochelatase (EC 4.99.1.9). Genes: hemH (GRB80_12535, A0A7X4W0L5)
  heme b + 2 H(+) = protoporphyrin IX + Fe(2+) [RHEA:22584]
  Fe-coproporphyrin III + 2 H(+) = coproporphyrin III + Fe(2+) [RHEA:49572]

Not placed at a step:
Other members. Genes: GRB80_11040 (A0A7X4VZU9)

Pathway: protoheme biosynthesis (porphyrin-containing compound metabolism) in Halomonas icarae.
